# Terpenoid backbone biosynthesis - Roseimicrobium sp. ORNL1
KEGG pathway roo00900
Organism: Roseimicrobium sp. ORNL1 (Prokaryotes > Bacteria > Verrucomicrobiota > Roseimicrobium)
The steps and any description are KEGG's general ones. This genome's genes are matched to them by orthology.
Class: Metabolism > Metabolism of terpenoids and polyketides

[C5 isoprenoid biosynthesis, non-mevalonate pathway (module M00096, partly present)]
1) D-Glyceraldehyde 3-phosphate + Pyruvate <=> 1-Deoxy-D-xylulose 5-phosphate. Pyruvate + D-Glyceraldehyde 3-phosphate <=> 1-Deoxy-D-xylulose 5-phosphate + CO2 (R05636, EC 2.2.1.7). Catalysed by 1-deoxy-D-xylulose-5-phosphate synthase: dxs (G5S37_00795).
2) 1-Deoxy-D-xylulose 5-phosphate => 2-C-Methyl-D-erythritol 4-phosphate. 2-C-Methyl-D-erythritol 4-phosphate + NADP+ <=> 1-Deoxy-D-xylulose 5-phosphate + NADPH + H+ (R05688, EC 1.1.1.267). Catalysed by 1-deoxy-D-xylulose-5-phosphate reductoisomerase: G5S37_24050.
3) 2-C-Methyl-D-erythritol 4-phosphate => 4-(Cytidine 5'-diphospho)-2-C-methyl-D-erythritol. 2-C-Methyl-D-erythritol 4-phosphate + CTP <=> 4-(Cytidine 5'-diphospho)-2-C-methyl-D-erythritol + Diphosphate (R05633, EC 2.7.7.60). Catalysed by 2-C-methyl-D-erythritol 4-phosphate cytidylyltransferase: ispD (G5S37_27540).
4) 4-(Cytidine 5'-diphospho)-2-C-methyl-D-erythritol => 2-Phospho-4-(cytidine 5'-diphospho)-2-C-methyl-D-erythritol. 4-(Cytidine 5'-diphospho)-2-C-methyl-D-erythritol + ATP <=> 2-Phospho-4-(cytidine 5'-diphospho)-2-C-methyl-D-erythritol + ADP (R05634, EC 2.7.1.148). Catalysed by 4-diphosphocytidyl-2-C-methyl-D-erythritol kinase: ispE (G5S37_17275).
5) 2-Phospho-4-(cytidine 5'-diphospho)-2-C-methyl-D-erythritol => 2-C-Methyl-D-erythritol 2,4-cyclodiphosphate. 2-Phospho-4-(cytidine 5'-diphospho)-2-C-methyl-D-erythritol <=> 2-C-Methyl-D-erythritol 2,4-cyclodiphosphate + CMP (R05637, EC 4.6.1.12). Catalysed by 2-C-methyl-D-erythritol 2,4-cyclodiphosphate synthase: G5S37_07510.
6) 2-C-Methyl-D-erythritol 2,4-cyclodiphosphate => 1-Hydroxy-2-methyl-2-butenyl 4-diphosphate. 2-C-Methyl-D-erythritol 2,4-cyclodiphosphate + 2 Reduced ferredoxin <=> 1-Hydroxy-2-methyl-2-butenyl 4-diphosphate + H2O + 2 Oxidized ferredoxin (R08689, EC 1.17.7.1). Catalysed by (E)-4-hydroxy-3-methylbut-2-enyl-diphosphate synthase: ispG (G5S37_30260). Alternatively: 1-Hydroxy-2-methyl-2-butenyl 4-diphosphate + H2O + Oxidized flavodoxin <=> 2-C-Methyl-D-erythritol 2,4-cyclodiphosphate + Reduced flavodoxin (R10859, EC 1.17.7.3). Catalysed by (E)-4-hydroxy-3-methylbut-2-enyl-diphosphate synthase: ispG.
7) 1-Hydroxy-2-methyl-2-butenyl 4-diphosphate => Isopentenyl diphosphate. 1-Hydroxy-2-methyl-2-butenyl 4-diphosphate + 2 Reduced ferredoxin + 2 H+ <=> Isopentenyl diphosphate + 2 Oxidized ferredoxin + H2O (R05884, EC 1.17.7.4). Catalysed by 4-hydroxy-3-methylbut-2-en-1-yl diphosphate reductase: ispH (G5S37_22805), G5S37_26090.
8) Isopentenyl diphosphate <=> Dimethylallyl diphosphate. Reaction R01123. No gene is listed for this step.

[C10-C20 isoprenoid biosynthesis, bacteria (module M00364, partly present)]
1) Dimethylallyl diphosphate + Isopentenyl diphosphate => Geranyl diphosphate. Dimethylallyl diphosphate + Isopentenyl diphosphate <=> Diphosphate + Geranyl diphosphate (R01658, EC 2.5.1.1). Catalysed by geranylgeranyl diphosphate synthase, type II: G5S37_29990.
2) Geranyl diphosphate + Isopentenyl diphosphate => trans,trans-Farnesyl diphosphate. Geranyl diphosphate + Isopentenyl diphosphate <=> Diphosphate + trans,trans-Farnesyl diphosphate (R02003, EC 2.5.1.10). Catalysed by geranylgeranyl diphosphate synthase, type II: G5S37_29990.
3) trans,trans-Farnesyl diphosphate + Isopentenyl diphosphate => Geranylgeranyl diphosphate. trans,trans-Farnesyl diphosphate + Isopentenyl diphosphate <=> Diphosphate + Geranylgeranyl diphosphate (R02061, EC 2.5.1.29). Catalysed by geranylgeranyl diphosphate synthase, type II: G5S37_29990.

[Further reactions]
* Acetyl-CoA <=> Acetoacetyl-CoA. 2 Acetyl-CoA <=> CoA + Acetoacetyl-CoA (R00238, EC 2.3.1.9). Catalysed by acetyl-CoA C-acetyltransferase: G5S37_03490.
* 1-Hydroxy-2-methyl-2-butenyl 4-diphosphate => Dimethylallyl diphosphate. Dimethylallyl diphosphate + 2 Oxidized ferredoxin + H2O <=> 1-Hydroxy-2-methyl-2-butenyl 4-diphosphate + 2 Reduced ferredoxin + 2 H+ (R08210, EC 1.17.7.4). Catalysed by 4-hydroxy-3-methylbut-2-en-1-yl diphosphate reductase: ispH, G5S37_26090.
* trans,trans-Farnesyl diphosphate => di-trans,poly-cis-Undecaprenyl diphosphate. trans,trans-Farnesyl diphosphate + 8 Isopentenyl diphosphate <=> di-trans,poly-cis-Undecaprenyl diphosphate + 8 Diphosphate (R06447, EC 2.5.1.31). Catalysed by undecaprenyl diphosphate synthase: G5S37_00655.
* trans,trans-Farnesyl diphosphate => all-trans-Octaprenyl diphosphate. trans,trans-Farnesyl diphosphate + 5 Isopentenyl diphosphate <=> all-trans-Octaprenyl diphosphate + 5 Diphosphate (R09248, EC 2.5.1.90). Catalysed by octaprenyl-diphosphate synthase: G5S37_21375.
* S-Farnesyl protein => Protein C-terminal S-farnesyl-L-cysteine. S-Farnesyl protein + H2O <=> Protein C-terminal S-farnesyl-L-cysteine + Peptide (R09845, EC 3.4.24.84). Catalysed by STE24 endopeptidase: G5S37_19810.
